# Taurine and hypotaurine metabolism - Gemmata massiliana
KEGG pathway gms00430
Organism: Gemmata massiliana (Prokaryotes > Bacteria > Planctomycetota > Gemmata)
Genes are placed on KEGG's reference pathway by orthology. The organism may not use every step.
Class: Metabolism > Metabolism of other amino acids

Reactions
* Acetyl phosphate <=> Acetate. ATP + Acetate <=> ADP + Acetyl phosphate (R00315, EC 2.7.2.1). Catalysed by acetate kinase: SOIL9_07550.
* Taurine => 5-L-Glutamyl-taurine. (5-L-Glutamyl)-peptide + Taurine <=> Peptide + 5-L-Glutamyl-taurine (R01687, EC 2.3.2.2). Catalysed by gamma-glutamyltranspeptidase / glutathione hydrolase: SOIL9_06720, SOIL9_32580.
* L-Alanine <=> Pyruvate. L-Alanine + NAD+ + H2O <=> Pyruvate + Ammonia + NADH + H+ (R00396, EC 1.4.1.1). Catalysed by alanine dehydrogenase: SOIL9_49740.
